A KEGG organism pathway
Organism: Marinobacter flavimaris (Prokaryotes > Bacteria > other Gammaproteobacteria > Marinobacter)
The steps and any description are KEGG's general ones. This genome's genes are matched to them by orthology.
Only part of this genome's gene assignments is listed here.

## Interactions and regulation (reference wiring, genes placed by orthology)
* Key: -> activation, -| inhibition, => induced expression, =| repressed expression, --- binding, -+- dissociation, ..> indirect effect, -/- lost interaction, ... state change.
* pfkB is linked to beta-D-Fructose 1,6-bisphosphate (relation type not given)
* Nitrogen is linked to ptsN (relation type not given)

## Genes
* pfkB (ACGK9W_16810): 1-phosphofructokinase [K00882; EC 2.7.1.56]
* ptsN (ACGK9W_10110): nitrogen PTS system EIIA component [K02806; EC 2.7.1.-]
* ptsP (ACGK9W_20995): phosphotransferase system, enzyme I, PtsP [K08484; EC 2.7.3.9]
* ptsP (ACGK9W_16805): multiphosphoryl transfer protein [K23993; EC 2.7.3.9, 2.7.1.202]

Name of this pathway: Phosphotransferase system (PTS) - Marinobacter flavimaris
KEGG pathway mfli02060
Class: Environmental Information Processing > Membrane transport
